Cofactor and Prosthetic Group Biosynthesis in Imhoffiella purpurea AK35
Subsystem of EMBL GEMs Imhoffiella purpurea AK35, a genome-scale metabolic model of Imhoffiella purpurea AK35. It holds 142 reactions and 130 genes.
The model file names no subsystems; reactions are grouped by the subsystem or pathway that their identifiers have in BiGG, VMH, KEGG or MetaCyc, so a group may be only a fragment of its pathway.

1. 4-aminobenzoate synthase (ADCL), EC 4.1.3.38
   4-amino-4-deoxychorismate → 4-Aminobenzoate + H+ + Pyruvate  (cytosol)
   Genes: WP_043752999.1 or WP_052348004.1

2. Dihydropteroate synthase (DHPS2), EC 2.5.1.15
   4-Aminobenzoate + 6-hydroxymethyl-dihydropterin pyrophosphate → Dihydropteroate + Diphosphate  (cytosol)
   Genes: WP_043755157.1

3. Dihydrofolate synthase (DHFS), EC 6.3.2.17
   ATP + Dihydropteroate + L-Glutamate → ADP + 7,8-Dihydrofolate + H+ + Phosphate  (cytosol)
   Genes: WP_043755157.1 or WP_052348093.1

4. Dihydrofolate reductase (DHFR), EC 1.5.1.3
   7,8-Dihydrofolate + H+ + Nicotinamide adenine dinucleotide phosphate - reduced ⇌ Nicotinamide adenine dinucleotide phosphate + 5,6,7,8-Tetrahydrofolate  (cytosol)
   Genes: WP_052348149.1

5. 1-deoxy-D-xylulose 5-phosphate synthase (DXPS), EC 2.2.1.7
   Glyceraldehyde 3-phosphate + H+ + Pyruvate → CO2 + 1-deoxy-D-xylulose 5-phosphate  (cytosol)
   Genes: WP_043756781.1

6. 1-deoxy-D-xylulose reductoisomerase (DXPRIi), EC 1.1.1.267
   1-deoxy-D-xylulose 5-phosphate + H+ + Nicotinamide adenine dinucleotide phosphate - reduced → 2-C-methyl-D-erythritol 4-phosphate + Nicotinamide adenine dinucleotide phosphate  (cytosol)
   Genes: WP_043753604.1

7. 2-C-methyl-D-erythritol 4-phosphate cytidylyltransferase (MEPCT), EC 2.7.7.60
   2-C-methyl-D-erythritol 4-phosphate + CTP + H+ → 4-(cytidine 5'-diphospho)-2-C-methyl-D-erythritol + Diphosphate  (cytosol)
   Genes: WP_043750249.1

8. 4-(cytidine 5'-diphospho)-2-C-methyl-D-erythritol kinase (CDPMEK), EC 2.7.1.148
   4-(cytidine 5'-diphospho)-2-C-methyl-D-erythritol + ATP → 2-phospho-4-(cytidine 5'-diphospho)-2-C-methyl-D-erythritol + ADP + H+  (cytosol)
   Genes: WP_043751471.1

9. 2-C-methyl-D-erythritol 2,4-cyclodiphosphate synthase (MECDPS), EC 4.6.1.12
   2-phospho-4-(cytidine 5'-diphospho)-2-C-methyl-D-erythritol → 2-C-methyl-D-erythritol 2,4-cyclodiphosphate + CMP  (cytosol)
   Genes: WP_043750250.1

10. 2C-methyl-D-erythritol 2,4 cyclodiphosphate dehydratase (MECDPDH2)
   2-C-methyl-D-erythritol 2,4-cyclodiphosphate + Nicotinamide adenine dinucleotide - reduced → 1-hydroxy-2-methyl-2-(E)-butenyl 4-diphosphate + H2O + Nicotinamide adenine dinucleotide  (cytosol)
   Genes: WP_043754526.1

11. 1-hydroxy-2-methyl-2-(E)-butenyl 4-diphosphate reductase (dmpp) (DMPPS), EC 1.17.1.2
   H+ + 1-hydroxy-2-methyl-2-(E)-butenyl 4-diphosphate + Nicotinamide adenine dinucleotide - reduced → Dimethylallyl diphosphate + H2O + Nicotinamide adenine dinucleotide  (cytosol)
   Genes: WP_043748548.1 or WP_043756606.1

12. Dimethylallyltranstransferase (DMATT), EC 2.5.1.1
   Dimethylallyl diphosphate + Isopentenyl diphosphate → Geranyl diphosphate + Diphosphate  (cytosol)
   Genes: WP_043757288.1 or WP_043757489.1

13. Geranyltranstransferase (GRTT), EC 2.5.1.10
   Geranyl diphosphate + Isopentenyl diphosphate → Farnesyl diphosphate + Diphosphate  (cytosol)
   Genes: WP_043757288.1 or WP_043757489.1 or WP_052347884.1

14. Octaprenyl pyrophosphate synthase (OCTDPS), EC 2.5.1.90
   Farnesyl diphosphate + 5 Isopentenyl diphosphate → All-trans-Octaprenyl diphosphate + 5 Diphosphate  (cytosol)
   Genes: WP_043752808.1

15. 1,4-dihydroxy-2-naphthoate octaprenyltransferase (DHNAOT)
   1,4-Dihydroxy-2-naphthoate + All-trans-Octaprenyl diphosphate → 2-Demethylmenaquinone 8 + CO2 + H+ + Diphosphate  (cytosol)
   Genes: WP_081763411.1

16. S-adenosylmethione:2-demethylmenaquinone methyltransferase (AMMQT8_2)
   2-Demethylmenaquinone 8 + S-Adenosyl-L-methionine → S-Adenosyl-L-homocysteine + H+ + Menaquinone 8  (cytosol)
   Genes: WP_043749164.1 or WP_043749932.1

17. L-aspartate oxidase (ASPO4)
   L-Aspartate + Menaquinone 8 → H+ + Iminoaspartate + Menaquinol 8  (cytosol)
   Genes: WP_043754498.1

18. Quinolinate synthase (QULNS), EC 2.5.1.72
   Dihydroxyacetone phosphate + Iminoaspartate → 2 H2O + Phosphate + Quinolinate  (cytosol)
   Genes: WP_043755660.1

19. Nicotinate-nucleotide diphosphorylase (carboxylating) (NNDPR), EC 2.4.2.19
   2 H+ + 5-Phospho-alpha-D-ribose 1-diphosphate + Quinolinate → CO2 + Nicotinate D-ribonucleotide + Diphosphate  (cytosol)
   Genes: WP_043752285.1 or WP_052348250.1

20. 1,4-dihydroxy-2-naphthoate octaprenyltransferase (DHNAOT4), EC 2.5.1.74
   1,4-Dihydroxy-2-naphthoate + H+ + All-trans-Octaprenyl diphosphate → 2-Demethylmenaquinol 8 + CO2 + Diphosphate  (cytosol)
   Genes: WP_081763411.1

21. S-adenosylmethione:2-demthylmenaquinole methyltransferase (menaquinone 8) (AMMQLT8), EC 2.1.1.163
   2-Demethylmenaquinol 8 + S-Adenosyl-L-methionine → S-Adenosyl-L-homocysteine + H+ + Menaquinol 8  (cytosol)
   Genes: WP_043749164.1

22. Hydroxybenzoate octaprenyltransferase (HBZOPT), EC 2.5.1.39
   4-Hydroxybenzoate + All-trans-Octaprenyl diphosphate → 3-Octaprenyl-4-hydroxybenzoate + Diphosphate  (cytosol)
   Genes: WP_043751490.1

23. Octaprenyl-hydroxybenzoate decarboxylase (OPHBDC), EC 4.1.1.98
   3-Octaprenyl-4-hydroxybenzoate + H+ → 2-Octaprenylphenol + CO2  (cytosol)
   Genes: WP_043748384.1

24. 2-Octaprenylphenol hydroxylase (OPHHX)
   2-Octaprenylphenol + 0.5 O2 → 2-Octaprenyl-6-hydroxyphenol  (cytosol)
   Genes: WP_043749172.1

25. Undecaprenyl diphosphate synthase (UDCPDPS), EC 2.5.1, 2.5.1.31, 2.5.1.
   Farnesyl diphosphate + 8 Isopentenyl diphosphate → 8 Diphosphate + Undecaprenyl diphosphate  (cytosol)
   Genes: WP_094300784.1

26. Isopentenyl-diphosphate D-isomerase (IPDDI), EC 5.3.3.2
   Isopentenyl diphosphate ⇌ Dimethylallyl diphosphate  (cytosol)
   Genes: WP_043755733.1 or WP_043757519.1

27. 1-hydroxy-2-methyl-2-(E)-butenyl 4-diphosphate reductase (ipdp) (IPDPS), EC 1.17.1.2
   H+ + 1-hydroxy-2-methyl-2-(E)-butenyl 4-diphosphate + Nicotinamide adenine dinucleotide - reduced → H2O + Isopentenyl diphosphate + Nicotinamide adenine dinucleotide  (cytosol)
   Genes: WP_043748548.1 or WP_043756606.1

28. 2C-methyl-D-erythritol 2,4 cyclodiphosphate dehydratase (MECDPDH5)
   2-C-methyl-D-erythritol 2,4-cyclodiphosphate + 2 Flavodoxin reduced + H+ → 2 Flavodoxin semi oxidized + 1-hydroxy-2-methyl-2-(E)-butenyl 4-diphosphate + H2O  (cytosol)
   Genes: WP_043754526.1 and WP_081763510.1

29. Pyridoxine 5'-phosphate synthase (PDX5PS)
   1-deoxy-D-xylulose 5-phosphate + Nicotinamide adenine dinucleotide + O-Phospho-4-hydroxy-L-threonine → CO2 + H+ + 2 H2O + Nicotinamide adenine dinucleotide - reduced + Pyridoxine 5'-phosphate + Phosphate  (cytosol)
   Genes: WP_043755350.1 and WP_052348094.1

30. Pyridoxine 5'-phosphate oxidase (PDX5POi), EC 1.4.3.5
   O2 + Pyridoxine 5'-phosphate → Hydrogen peroxide + Pyridoxal 5'-phosphate  (cytosol)
   Genes: WP_043750102.1

31. D-alanine transaminase (ALATA_D2)
   D-Alanine + Pyridoxal 5'-phosphate → Pyridoxamine 5'-phosphate + Pyruvate  (cytosol)
   Genes: WP_043748275.1

32. Hypothetical enyme (HYPOE), EC 3.1.3.74
   H2O + Pyridoxamine 5'-phosphate → Phosphate + Pyridoxamine  (cytosol)
   Genes: WP_043750390.1

33. Pyridoxamine 5'-phosphate oxidase (PYAM5PO), EC 1.4.3.5
   H2O + O2 + Pyridoxamine 5'-phosphate → Hydrogen peroxide + Ammonium + Pyridoxal 5'-phosphate  (cytosol)
   Genes: WP_043750102.1

34. Alanine transaminase (ALATA_L2)
   L-Alanine + Pyridoxal 5'-phosphate → Pyridoxamine 5'-phosphate + Pyruvate  (cytosol)
   Genes: WP_043748275.1

35. Pyridoxal 5-phosphate phosphatase (PYDXPP), EC 3.1.3.74
   H2O + Pyridoxal 5'-phosphate → Phosphate + Pyridoxal  (cytosol)
   Genes: WP_043750390.1 or WP_052347896.1

36. Pyridoxal kinase (PYDXK), EC 2.7.1.35
   ATP + Pyridoxal → ADP + H+ + Pyridoxal 5'-phosphate  (cytosol)

37. Pyridoxine 5-phosphate phosphatase (PDXPP), EC 3.1.3.74
   H2O + Pyridoxine 5'-phosphate → Phosphate + Pyridoxine  (cytosol)
   Genes: WP_043750390.1

38. Thiazole phosphate synthesis (THZPSN)
   ATP + L-Cysteine + 1-deoxy-D-xylulose 5-phosphate + L-Tyrosine → 4-Methyl-5-(2-phosphoethyl)-thiazole + L-Alanine + AMP + CO2 + H+ + H2O + Diphosphate + 4-Hydroxy-benzyl alcohol  (cytosol)
   Genes: WP_043748259.1 or WP_043751389.1

39. Thiamine-phosphate diphosphorylase (TMPPP), EC 2.5.1.3
   2-Methyl-4-amino-5-hydroxymethylpyrimidine diphosphate + 4-Methyl-5-(2-phosphoethyl)-thiazole + H+ → Diphosphate + Thiamin monophosphate  (cytosol)

40. Thiamine-phosphate kinase (TMPK), EC 2.7.4.16
   ATP + Thiamin monophosphate → ADP + Thiamine diphosphate  (cytosol)
   Genes: WP_043748259.1

41. Thiazole phosphate synthesis (THZPSN3)
   ATP + Dehydroglycine + 1-deoxy-D-xylulose 5-phosphate + H+ + IscS with bound sulfur + Nicotinamide adenine dinucleotide phosphate - reduced → 4-Methyl-5-(2-phosphoethyl)-thiazole + AMP + CO2 + 2 H2O + IscS sulfur acceptor protein + Nicotinamide adenine dinucleotide phosphate + Diphosphate  (cytosol)

42. ISC Cysteine desulfuration (ICYSDS)
   L-Cysteine + IscS sulfur acceptor protein → L-Alanine + IscS with bound sulfur  (cytosol)
   Genes: WP_043749256.1

43. ISC [2Fe-2S] regeneration (I2FE2SR)
   [2Fe-1S] desulfurated iron-sulfur cluster + IscS with bound sulfur + IscU scaffold protein → 4 H+ + IscS sulfur acceptor protein + IscU with bound [2Fe-2S] cluster  (cytosol)
   Genes: WP_043749256.1 and WP_043749259.1

44. ISC [2Fe-2S] Synthesis II (I2FE2SS2)
   Flavin adenine dinucleotide reduced + 2 Fe2+ + 2 IscS with bound sulfur + IscU with bound [2Fe-2S] cluster → Flavin adenine dinucleotide oxidized + 6 H+ + 2 IscS sulfur acceptor protein + IscU with two bound [2Fe-2S] clusters  (cytosol)
   Genes: WP_043749256.1 and WP_043749259.1

45. ISC [4Fe-4S] Reduction (I4FE4SR)
   Flavin adenine dinucleotide reduced + 2 H+ + IscU with two bound [2Fe-2S] clusters → Flavin adenine dinucleotide oxidized + IscU with bound [4Fe-4S] cluster  (cytosol)
   Genes: WP_043749256.1 and WP_043749259.1

46. ISC [4Fe-4S] Transfer (I4FE4ST)
   4 H+ + IscU with bound [4Fe-4S] cluster → [4Fe-4S] iron-sulfur cluster + IscU scaffold protein  (cytosol)
   Genes: WP_043749256.1 and WP_043749259.1

47. Lipoate synthase (LIPOS)
   [4Fe-4S] iron-sulfur cluster + 2 S-Adenosyl-L-methionine + H+ + Nicotinamide adenine dinucleotide + Octanoate (protein bound) → [2Fe-2S] iron-sulfur cluster + 2 5'-Deoxyadenosine + 2 Fe2+ + Lipoate (protein bound) + 2 L-Methionine + Nicotinamide adenine dinucleotide - reduced  (cytosol)
   Genes: WP_052348296.1

48. Biotin synthase (BTS5)
   [2Fe-2S] iron-sulfur cluster + S-Adenosyl-L-methionine + Dethiobiotin → [2Fe-1S] desulfurated iron-sulfur cluster + Biotin + 5'-Deoxyadenosine + H+ + L-Methionine  (cytosol)
   Genes: WP_043753311.1

49. SUF [2Fe-2S] regeneration (S2FE2SR)
   [2Fe-1S] desulfurated iron-sulfur cluster + ATP + H2O + SufBCD scaffold complex + SufSE with bound sulfur → ADP + 5 H+ + Phosphate + SufBCD with bound [2Fe-2S] cluster + SufSE sulfur acceptor complex  (cytosol)
   Genes: WP_043748517.1 and WP_043748519.1 and WP_043748796.1 and WP_043753645.1 and WP_043754262.1

50. SUF [2Fe-2S] Transfer (S2FE2ST)
   4 H+ + SufBCD with bound [2Fe-2S] cluster → [2Fe-2S] iron-sulfur cluster + SufBCD scaffold complex  (cytosol)

51. SUF Cysteine desulfuration (SCYSDS)
   L-Cysteine + SufSE sulfur acceptor complex → L-Alanine + SufSE with bound sulfur  (cytosol)
   Genes: WP_043753645.1 and WP_043754262.1

52. Biotin synthase (BTS3r), EC 2.8.1.6
   Dethiobiotin + 2 Sulfur ⇌ Biotin + Hydrogen sulfide  (cytosol)
   Genes: WP_043751379.1

53. 5'-deoxyadenosine nuclosidase (5DOAN)
   5'-Deoxyadenosine + H2O → 5'-deoxyribose + Adenine  (cytosol)

54. Ferrochelatase (FCLT), EC 4.99.1.1
   Fe2+ + Protoporphyrin → 2 H+ + Protoheme  (cytosol)
   Genes: WP_043753744.1

55. Sirohydrochlorin ferrochelatase (SHCHF), EC 4.99.1.4
   Fe2+ + Sirohydrochlorin → 3 H+ + Siroheme  (cytosol)
   Genes: WP_043748920.1

56. ISC [2Fe-2S] Transfer (I2FE2ST)
   4 H+ + IscU with bound [2Fe-2S] cluster → [2Fe-2S] iron-sulfur cluster + IscU scaffold protein  (cytosol)
   Genes: WP_043749256.1 and WP_043749259.1

57. MoaD sulfuration (nadh, assumed) (MOADSUx)
   IscS with bound sulfur + MoaD Protein with bound AMP + Nicotinamide adenine dinucleotide - reduced → AMP + IscS sulfur acceptor protein + MoaD Protein with thiocarboxylate + Nicotinamide adenine dinucleotide  (cytosol)

58. Molybdopterin synthase (MPTS)
   Cyclic pyranopterin monophosphate + Cu2+ + 2 MoaD Protein with thiocarboxylate → 5 H+ + 2 MoaD Protein with carboxylate + Molybdopterin  (cytosol)
   Genes: WP_043747862.1 and WP_043757672.1

59. Molybdopterin synthase sulfurylase (MPTSS)
   ATP + H+ + MoaD Protein with carboxylate → MoaD Protein with bound AMP + Diphosphate  (cytosol)
   Genes: WP_043751484.1

60. Molybdopterin adenylyltransferase (MPTAT), EC 2.7.7.75
   ATP + H+ + Molybdopterin → Adenylated molybdopterin + Diphosphate  (cytosol)
   Genes: WP_043757679.1

61. Bis-molybdenum cofactor synthase (BMOCOS)
   Molybdenum cofactor + Adenylated molybdopterin → AMP + Bis-molybdenum cofactor + Cu2+  (cytosol)
   Genes: WP_043757676.1

62. Bis-molybdopterin guanine dinucleotide synthase (single GDP) (BMOGDS1)
   Bis-molybdenum cofactor + GTP + H+ → Bis-molybdopterin mono-guanine dinucleotide + Diphosphate  (cytosol)
   Genes: WP_052348232.1 or (WP_052347992.1 and WP_052348232.1)

63. Bis-molybdopterin guanine dinucleotide synthase (BMOGDS2)
   Bis-molybdopterin mono-guanine dinucleotide + GTP + H+ → Bis-molybdopterin guanine dinucleotide + Diphosphate  (cytosol)
   Genes: WP_052348232.1 or (WP_052347992.1 and WP_052348232.1)

64. Molybdenum cofactor synthase (MOCOS)
   2 H+ + Molybdate + Adenylated molybdopterin → AMP + Cu2+ + H2O + Molybdenum cofactor  (cytosol)
   Genes: WP_043757676.1

65. 4-amino-2-methyl-5-phosphomethylpyrimidine synthetase (AMPMS)
   5-amino-1-(5-phospho-D-ribosyl)imidazole + H2O → 4-Amino-2-methyl-5-phosphomethylpyrimidine + 2 Formate + 4 H+  (cytosol)
   Genes: WP_043747772.1

66. Phosphomethylpyrimidine kinase (PMPK), EC 2.7.4.7
   4-Amino-2-methyl-5-phosphomethylpyrimidine + ATP → 2-Methyl-4-amino-5-hydroxymethylpyrimidine diphosphate + ADP  (cytosol)
   Genes: WP_043756212.1

67. 4-amino-2-methyl-5-phosphomethylpyrimidine synthetase (AMPMS2)
   5-amino-1-(5-phospho-D-ribosyl)imidazole + H2O + Nicotinamide adenine dinucleotide → 4-Amino-2-methyl-5-phosphomethylpyrimidine + 2 Formate + 3 H+ + Nicotinamide adenine dinucleotide - reduced  (cytosol)
   Genes: WP_043747772.1

68. Aspartate 1-decarboxylase (ASP1DC), EC 4.1.1.15
   L-Aspartate + H+ → Beta-Alanine + CO2  (cytosol)
   Genes: WP_043753226.1

69. Pantothenate synthase (PANTS), EC 6.3.2.1
   Beta-Alanine + ATP + (R)-Pantoate → AMP + H+ + (R)-Pantothenate + Diphosphate  (cytosol)
   Genes: WP_043753227.1

70. Pantothenate kinase (PNTK), EC 2.7.1.33
   ATP + (R)-Pantothenate → D-4'-Phosphopantothenate + ADP + H+  (cytosol)
   Genes: WP_081763417.1

71. Phosphopantothenate-cysteine ligase (PPNCL2), EC 6.3.2.5
   D-4'-Phosphopantothenate + CTP + L-Cysteine → N-((R)-4-Phosphopantothenoyl)-L-cysteine + CMP + H+ + Diphosphate  (cytosol)
   Genes: WP_043748057.1

72. Phosphopantothenoylcysteine decarboxylase (PPCDC), EC 4.1.1.36
   N-((R)-4-Phosphopantothenoyl)-L-cysteine + H+ → CO2 + Pantetheine 4'-phosphate  (cytosol)
   Genes: WP_043748057.1

73. Pantetheine-phosphate adenylyltransferase (PTPATi), EC 2.7.7.3
   ATP + H+ + Pantetheine 4'-phosphate → Dephospho-CoA + Diphosphate  (cytosol)
   Genes: WP_043751606.1

74. Dephospho-CoA kinase (DPCOAK), EC 2.7.1.24
   ATP + Dephospho-CoA → ADP + Coenzyme A + H+  (cytosol)
   Genes: WP_043753784.1

75. L-aspartate oxidase (ASPO3)
   L-Aspartate + Ubiquinone-8 → H+ + Iminoaspartate + Ubiquinol-8  (cytosol)
   Genes: WP_043754498.1

76. L-aspartate oxidase (ASPO5), EC 1.5.99
   L-Aspartate + Fumarate → H+ + Iminoaspartate + Succinate  (cytosol)
   Genes: WP_043754498.1

77. L-aspartate oxidase (ASPO6), EC 1.4.3.16
   L-Aspartate + O2 → H+ + Hydrogen peroxide + Iminoaspartate  (cytosol)
   Genes: WP_043754498.1

78. Biotin synthase (ala-L producing) (BTS2)
   L-Cysteine + Dethiobiotin → L-Alanine + Biotin + 2 H+  (cytosol)
   Genes: WP_043753311.1

79. Biotin synthase (BTS4), EC 2.8.1.6
   S-Adenosyl-L-methionine + Dethiobiotin + Sulfur → Biotin + 5'-Deoxyadenosine + H+ + L-Methionine  (cytosol)
   Genes: WP_043753311.1

80. Chorismate pyruvate lyase (CHRPL), EC 4.1.3.40
   Chorismate → 4-Hydroxybenzoate + Pyruvate  (cytosol)
   Genes: WP_043757419.1

81. Cyclic pyranopterin monophosphate synthase (CPMPS), EC 4.1.99.18
   GTP + H2O → Cyclic pyranopterin monophosphate + Diphosphate  (cytosol)

82. 3,4-Dihydroxy-2-butanone-4-phosphate synthase (DB4PS), EC 4.1.99.12
   D-Ribulose 5-phosphate → 3,4-dihydroxy-2-butanone 4-phosphate + Formate + H+  (cytosol)
   Genes: WP_043748265.1 or WP_081763307.1

83. Riboflavin synthase (RBFSa), EC 2.5.1.78
   4-(1-D-Ribitylamino)-5-aminouracil + 3,4-dihydroxy-2-butanone 4-phosphate → 6,7-Dimethyl-8-(1-D-ribityl)lumazine + 2 H2O + Phosphate  (cytosol)
   Genes: WP_043748263.1

84. Riboflavin synthase (RBFSb), EC 2.5.1.9
   2 6,7-Dimethyl-8-(1-D-ribityl)lumazine → 4-(1-D-Ribitylamino)-5-aminouracil + Riboflavin  (cytosol)
   Genes: WP_043748267.1

85. Riboflavin kinase (RBFK), EC 2.7.1.26
   ATP + Riboflavin → ADP + FMN + H+  (cytosol)
   Genes: WP_043749415.1

86. FMN adenylyltransferase (FMNAT), EC 2.7.7.2
   ATP + FMN + H+ → Flavin adenine dinucleotide oxidized + Diphosphate  (cytosol)
   Genes: WP_043749415.1

87. FMN reductase (FMNRx), EC 1.5.1.42
   FMN + H+ + Nicotinamide adenine dinucleotide - reduced → Reduced FMN + Nicotinamide adenine dinucleotide  (cytosol)
   Genes: WP_043752159.1

88. 2,3-dihydroxybenzoylserine hydrolase (DHBSH)
   2,3-dihydroxybenzoylserine + H2O → 2,3-Dihydroxybenzoate + L-Serine  (cytosol)

89. 2,3-dihydroxybenzoate adenylate synthase (DHBS), EC 2.7.7.58
   2,3-Dihydroxybenzoate + ATP + H+ → (2,3-Dihydroxybenzoyl)adenylate + Diphosphate  (cytosol)

90. Enterochelin synthase (ENTCS)
   3 (2,3-Dihydroxybenzoyl)adenylate + 3 L-seryl-AMP → 6 AMP + Enterochelin + 9 H+  (cytosol)

91. (L-seryl)adenylate synthase (SERASr)
   ATP + H+ + L-Serine ⇌ Diphosphate + L-seryl-AMP  (cytosol)
   Genes: WP_081763596.1

92. Erythrose 4-phosphate dehydrogenase (E4PD), EC 1.2.1.72
   D-Erythrose 4-phosphate + H2O + Nicotinamide adenine dinucleotide ⇌ 4-Phospho-D-erythronate + 2 H+ + Nicotinamide adenine dinucleotide - reduced  (cytosol)
   Genes: WP_043752833.1

93. Erythronate 4-phosphate (4per) dehydrogenase (PERD), EC 1.1.1.290
   4-Phospho-D-erythronate + Nicotinamide adenine dinucleotide ⇌ H+ + Nicotinamide adenine dinucleotide - reduced + 2-Oxo-3-hydroxy-4-phosphobutanoate  (cytosol)

94. O-Phospho-4-hydroxy-L-threonine:2-oxoglutarate aminotransferase (OHPBAT), EC 2.6.1.52
   L-Glutamate + 2-Oxo-3-hydroxy-4-phosphobutanoate ⇌ 2-Oxoglutarate + O-Phospho-4-hydroxy-L-threonine  (cytosol)
   Genes: WP_043755222.1

95. GDP diphosphokinase (GDPDPK), EC 2.7.6.5
   ATP + GDP → AMP + H+ + Guanosine 3',5'-bis(diphosphate)  (cytosol)
   Genes: WP_043751019.1 or WP_043756120.1

96. Guanosine-3',5'-bis(diphosphate) 3'-diphosphatase (PPGPPDP), EC 3.1.7.2
   H2O + Guanosine 3',5'-bis(diphosphate) → GDP + Diphosphate  (cytosol)
   Genes: WP_043751019.1

97. Gamma-glutamylcysteine synthetase (GLUCYS), EC 6.3.2.2
   ATP + L-Cysteine + L-Glutamate → ADP + Gamma-L-Glutamyl-L-cysteine + H+ + Phosphate  (cytosol)
   Genes: WP_052348012.1 or WP_052348258.1

98. Glutathione synthetase (GTHS), EC 6.3.2.3
   ATP + Gamma-L-Glutamyl-L-cysteine + Glycine → ADP + Reduced glutathione + H+ + Phosphate  (cytosol)
   Genes: WP_043750995.1

99. Glutathione oxidoreductase (GTHOr), EC 1.8.1.7
   Oxidized glutathione + H+ + Nicotinamide adenine dinucleotide phosphate - reduced ⇌ 2 Reduced glutathione + Nicotinamide adenine dinucleotide phosphate  (cytosol)
   Genes: WP_043756589.1

100. Glutathione hydralase (periplasmic) (GTHRDHpp), EC 3.4.19, 3.4.19.13
   Reduced glutathione + H2O → Cys-Gly + L-Glutamate  (periplasm)
   Genes: WP_052348102.1 or WP_081763628.1

101. GTP cyclohydrolase I (GTPCI), EC 3.5.4.16
   GTP + H2O → 2-Amino-4-hydroxy-6-(erythro-1,2,3-trihydroxypropyl)dihydropteridine triphosphate + Formate + H+  (cytosol)
   Genes: WP_043749928.1 or WP_043750377.1 or WP_043757290.1

102. Dihydroneopterin triphosphate pyrophosphatase (DNTPPA), EC 3.6.1.67
   2-Amino-4-hydroxy-6-(erythro-1,2,3-trihydroxypropyl)dihydropteridine triphosphate + H2O → Dihydroneopterin monophosphate + H+ + Diphosphate  (cytosol)
   Genes: WP_043748561.1 or WP_043752315.1 or WP_043754637.1 or WP_052347723.1 or WP_052347962.1 or WP_094300804.1

103. Dihydroneopterin monophosphate dephosphorylase (DNMPPA), EC 3.6.1.-
   Dihydroneopterin monophosphate + H2O → Dihydroneopterin + Phosphate  (cytosol)
   Genes: WP_043752315.1 or WP_043754637.1 or WP_052347723.1

104. Dihydroneopterin aldolase reversible (DHNPA2r), EC 4.1.2.25
   Dihydroneopterin ⇌ 6-hydroxymethyl dihydropterin + Glycolaldehyde  (cytosol)
   Genes: WP_043754783.1

105. 6-hydroxymethyl-dihydropterin pyrophosphokinase (HPPK2), EC 2.7.6.3
   6-hydroxymethyl dihydropterin + ATP → 6-hydroxymethyl-dihydropterin pyrophosphate + AMP + H+  (cytosol)
   Genes: WP_043752973.1

106. GTP cyclohydrolase II (25drapp) (GTPCII2), EC 3.5.4.25
   GTP + 3 H2O → 2,5-Diamino-6-(ribosylamino)-4-(3H)-pyrimidinone 5'-phosphate + Formate + 2 H+ + Diphosphate  (cytosol)
   Genes: WP_043748265.1

107. Diaminohydroxyphosphoribosylaminopryrimidine deaminase (25drapp) (DHPPDA2), EC 3.5.4.26
   2,5-Diamino-6-(ribosylamino)-4-(3H)-pyrimidinone 5'-phosphate + H+ + H2O → 5-Amino-6-(5'-phosphoribosylamino)uracil + Ammonium  (cytosol)
   Genes: WP_043748271.1

108. 5-amino-6-(5-phosphoribosylamino)uracil reductase (APRAUR), EC 1.1.1.193
   5-Amino-6-(5'-phosphoribosylamino)uracil + H+ + Nicotinamide adenine dinucleotide phosphate - reduced → 5-Amino-6-(5'-phosphoribitylamino)uracil + Nicotinamide adenine dinucleotide phosphate  (cytosol)
   Genes: WP_043748271.1

109. Pyrimidine phosphatase (PMDPHT), EC 3.1.3.-
   5-Amino-6-(5'-phosphoribitylamino)uracil + H2O → 4-(1-D-Ribitylamino)-5-aminouracil + Phosphate  (cytosol)
   Genes: WP_043749930.1

110. GTP diphosphokinase (GTPDPK), EC 2.7.6.5
   ATP + GTP → AMP + Guanosine 3'-diphosphate 5'-triphosphate + H+  (cytosol)
   Genes: WP_043756120.1 or WP_043756363.1

111. Guanosine 3'-diphosphate 5'-triphosphate 3'-diphosphatase (GDPTPDP), EC 3.1.7.2
   Guanosine 3'-diphosphate 5'-triphosphate + H2O → GTP + Diphosphate  (cytosol)
   Genes: WP_043751019.1

112. Guanosine-5'-triphosphate,3'-diphosphate diphosphatase (GTPDPDP), EC 3.6.1.40
   Guanosine 3'-diphosphate 5'-triphosphate + H2O → H+ + Phosphate + Guanosine 3',5'-bis(diphosphate)  (cytosol)
   Genes: WP_043753272.1

113. Hydroxymethylpyrimidine kinase (ATP) (HMPK1), EC 2.7.1.49
   4-Amino-5-hydroxymethyl-2-methylpyrimidine + ATP → 4-Amino-2-methyl-5-phosphomethylpyrimidine + ADP + H+  (cytosol)
   Genes: WP_043756212.1 or WP_043757292.1

114. Isochorismate synthase (ICHORS), EC 5.4.4.2
   Chorismate ⇌ Isochorismate  (cytosol)
   Genes: WP_043752558.1

115. Lipoyl(octanoyl) transferase (LIPOCT)
   H+ + Octanoyl-ACP (n-C8:0ACP) → Acyl carrier protein + Octanoate (protein bound)  (cytosol)
   Genes: WP_081763242.1

116. 3-methyl-2-oxobutanoate hydroxymethyltransferase (MOHMT), EC 2.1.2.11
   3-Methyl-2-oxobutanoate + H2O + 5,10-Methylenetetrahydrofolate → 2-Dehydropantoate + 5,6,7,8-Tetrahydrofolate  (cytosol)
   Genes: WP_043753301.1

117. 2-dehydropantoate 2-reductase (DPR), EC 1.1.1.169
   2-Dehydropantoate + H+ + Nicotinamide adenine dinucleotide phosphate - reduced → Nicotinamide adenine dinucleotide phosphate + (R)-Pantoate  (cytosol)
   Genes: WP_043747663.1

118. NAD diphosphatase (NADDP), EC 3.6.1.9
   H2O + Nicotinamide adenine dinucleotide → AMP + 2 H+ + NMN  (cytosol)
   Genes: WP_043757787.1

119. Nicotinamide-nucleotide adenylyltransferase (NMNAT), EC 2.7.7.18
   ATP + H+ + NMN → Nicotinamide adenine dinucleotide + Diphosphate  (cytosol)
   Genes: WP_043751978.1 or WP_043755340.1

120. NAD kinase (NADK), EC 2.7.1.23
   ATP + Nicotinamide adenine dinucleotide → ADP + H+ + Nicotinamide adenine dinucleotide phosphate  (cytosol)
   Genes: WP_043755555.1

121. NAD nucleosidase (NADN), EC 3.5.1.-
   H2O + Nicotinamide adenine dinucleotide → ADPribose + H+ + Nicotinamide  (cytosol)

122. Nicotinamidase (NNAM), EC 3.5.1.19
   H2O + Nicotinamide → Nicotinate + Ammonium  (cytosol)
   Genes: WP_043751374.1

123. NAD synthase (nh3) (NADS1), EC 6.3.1.5
   ATP + Deamino-NAD+ + Ammonium → AMP + H+ + Nicotinamide adenine dinucleotide + Diphosphate  (cytosol)
   Genes: WP_043753112.1

124. Nmn hydrolysis (NMNR), EC 3.1.3.5
   H2O + NMN → Phosphate + N Ribosylnicotinamide C11H15N2O5  (extracellular space)
   Genes: WP_043753235.1

125. O-succinylbenzoate-CoA synthase (SUCBZS), EC 4.2.1.113
   2-Succinyl-6-hydroxy-2,4-cyclohexadiene-1-carboxylate → H2O + O-Succinylbenzoate  (cytosol)
   Genes: WP_043752700.1

126. O-succinylbenzoate-CoA ligase (SUCBZL), EC 6.2.1.26
   ATP + Coenzyme A + O-Succinylbenzoate → AMP + Diphosphate + O-Succinylbenzoyl-CoA  (cytosol)
   Genes: WP_043752475.1

127. 1,4-dihydroxy-2-napthoyl-CoA synthase (DHNCOAS)
   H+ + O-Succinylbenzoyl-CoA → 1,4-dihydroxy-2-napthoyl-CoA + H2O  (cytosol)
   Genes: WP_052347977.1

128. 1,4-dihydroxy-2-napthoyl-CoA thioesterase (DHNCOAT)
   1,4-dihydroxy-2-napthoyl-CoA + H2O → Coenzyme A + 1,4-Dihydroxy-2-naphthoate + H+  (cytosol)
   Genes: WP_043748231.1

129. Naphthoate synthase (NPHS), EC 4.1.3.36
   O-Succinylbenzoyl-CoA → Coenzyme A + 1,4-Dihydroxy-2-naphthoate  (cytosol)
   Genes: WP_043754510.1 or WP_052347977.1

130. Tyrosine lyase (TYRL), EC 4.1.99.19
   S-Adenosyl-L-methionine + Nicotinamide adenine dinucleotide phosphate - reduced + L-Tyrosine → P-Cresol + 5'-Deoxyadenosine + Dehydroglycine + H+ + L-Methionine + Nicotinamide adenine dinucleotide phosphate  (cytosol)
   Genes: WP_043747878.1

131. Coproporphyrinogen oxidase (O2 required) (CPPPGO), EC 1.3.3.3
   Coproporphyrinogen III + 2 H+ + O2 → 2 CO2 + 2 H2O + Protoporphyrinogen IX  (cytosol)
   Genes: WP_043748043.1 or WP_043749793.1

132. Protoporphyrinogen oxidase (aerobic) (PPPGO), EC 1.3.3.4
   1.5 O2 + Protoporphyrinogen IX → 3 H2O + Protoporphyrin  (cytosol)
   Genes: WP_052347902.1

133. Oxygen Independent coproporphyrinogen-III oxidase (CPPPGO2), EC 1.3.99.22
   2 S-Adenosyl-L-methionine + Coproporphyrinogen III → 2 CO2 + 2 5'-Deoxyadenosine + 2 L-Methionine + Protoporphyrinogen IX  (cytosol)
   Genes: WP_043748099.1 or WP_043756414.1

134. Glutamate-1-semialdehyde aminotransferase (G1SAT), EC 5.4.3.8
   L-Glutamate 1-semialdehyde ⇌ 5-Amino-4-oxopentanoate  (cytosol)
   Genes: WP_081763565.1

135. Porphobilinogen synthase (PPBNGS), EC 4.2.1.24
   2 5-Amino-4-oxopentanoate → H+ + 2 H2O + Porphobilinogen  (cytosol)
   Genes: WP_043748035.1

136. Hydroxymethylbilane synthase (HMBS), EC 4.3.1.8
   H2O + 4 Porphobilinogen → Hydroxymethylbilane + 4 Ammonium  (cytosol)
   Genes: WP_043748399.1

137. Uroporphyrinogen-III synthase (UPP3S), EC 4.2.1.75
   Hydroxymethylbilane → H2O + Uroporphyrinogen III  (cytosol)
   Genes: WP_043748397.1

138. Uroporphyrinogen methyltransferase (UPP3MT), EC 2.1.1.107
   2 S-Adenosyl-L-methionine + Uroporphyrinogen III → 2 S-Adenosyl-L-homocysteine + Dihydrosirohydrochlorin + H+  (cytosol)
   Genes: WP_043748920.1

139. Sirohydrochlorin dehydrogenase (NAD) (SHCHD2), EC 1.3.1.76
   Dihydrosirohydrochlorin + Nicotinamide adenine dinucleotide → H+ + Nicotinamide adenine dinucleotide - reduced + Sirohydrochlorin  (cytosol)
   Genes: WP_043748920.1

140. Uroporphyrinogen decarboxylase (uroporphyrinogen III) (UPPDC1), EC 4.1.1.37
   4 H+ + Uroporphyrinogen III → 4 CO2 + Coproporphyrinogen III  (cytosol)
   Genes: WP_043747885.1

141. Glutamyl-tRNA reductase (GLUTRR), EC 1.2.1.70
   L-Glutamyl-tRNA(Glu) + H+ + Nicotinamide adenine dinucleotide phosphate - reduced → L-Glutamate 1-semialdehyde + Nicotinamide adenine dinucleotide phosphate + TRNA (Glu)  (cytosol)
   Genes: WP_043751538.1

142. Glutamyl-tRNA synthetase (GLUTRS), EC 6.1.1.24
   ATP + L-Glutamate + TRNA (Glu) → AMP + L-Glutamyl-tRNA(Glu) + Diphosphate  (cytosol)
   Genes: WP_043750307.1 or WP_043755238.1